# Purine metabolism - Allomicrovenator marinus
KEGG pathway bbae00230
Organism: Allomicrovenator marinus (Prokaryotes > Bacteria > Deltaproteobacteria > Allomicrovenator)
The steps and any description are KEGG's general ones. This genome's genes are matched to them by orthology.
Class: Metabolism > Nucleotide metabolism

[De novo purine biosynthesis, PRPP + glutamine => IMP (module M00048, complete in this genome)]
(1) 5-Phospho-alpha-D-ribose 1-diphosphate + L-Glutamine => 5-Phosphoribosylamine. 5-Phosphoribosylamine + Diphosphate + L-Glutamate <=> L-Glutamine + 5-Phospho-alpha-D-ribose 1-diphosphate + H2O (R01072, EC 2.4.2.14). Catalysed by amidophosphoribosyltransferase: FRD01_01120.
(2) 5-Phosphoribosylamine => 5'-Phosphoribosylglycinamide. ATP + 5-Phosphoribosylamine + Glycine <=> ADP + Orthophosphate + 5'-Phosphoribosylglycinamide (R04144, EC 6.3.4.13). Catalysed by phosphoribosylamine---glycine ligase: purD (FRD01_07255).
(3) 5'-Phosphoribosylglycinamide => 5'-Phosphoribosyl-N-formylglycinamide. 10-Formyltetrahydrofolate + 5'-Phosphoribosylglycinamide <=> Tetrahydrofolate + 5'-Phosphoribosyl-N-formylglycinamide (R04325, EC 2.1.2.2). Catalysed by phosphoribosylglycinamide formyltransferase 1: FRD01_08025.
(4) 5'-Phosphoribosyl-N-formylglycinamide => 2-(Formamido)-N1-(5'-phosphoribosyl)acetamidine. ATP + 5'-Phosphoribosyl-N-formylglycinamide + L-Glutamine + H2O <=> ADP + Orthophosphate + 2-(Formamido)-N1-(5'-phosphoribosyl)acetamidine + L-Glutamate (R04463, EC 6.3.5.3). Catalysed by phosphoribosylformylglycinamidine synthase subunit PurS: purS (FRD01_03315); phosphoribosylformylglycinamidine synthase subunit PurQ / glutaminase: purQ (FRD01_03310); phosphoribosylformylglycinamidine synthase subunit PurL: purL (FRD01_03305).
(5) 2-(Formamido)-N1-(5'-phosphoribosyl)acetamidine => Aminoimidazole ribotide. ATP + 2-(Formamido)-N1-(5'-phosphoribosyl)acetamidine <=> ADP + Orthophosphate + Aminoimidazole ribotide (R04208, EC 6.3.3.1). Catalysed by phosphoribosylformylglycinamidine cyclo-ligase: FRD01_02190.
(6) Aminoimidazole ribotide => 5-Carboxyamino-1-(5-phospho-D-ribosyl)imidazole. ATP + Aminoimidazole ribotide + HCO3- <=> ADP + Orthophosphate + 5-Carboxyamino-1-(5-phospho-D-ribosyl)imidazole (R07404, EC 6.3.4.18). Catalysed by 5-(carboxyamino)imidazole ribonucleotide synthase: FRD01_23780.
(7) 5-Carboxyamino-1-(5-phospho-D-ribosyl)imidazole <=> 1-(5-Phospho-D-ribosyl)-5-amino-4-imidazolecarboxylate (R07405, EC 5.4.99.18). Catalysed by 5-(carboxyamino)imidazole ribonucleotide mutase: purE (FRD01_23785).
(8) 1-(5-Phospho-D-ribosyl)-5-amino-4-imidazolecarboxylate <=> 1-(5'-Phosphoribosyl)-5-amino-4-(N-succinocarboxamide)-imidazole. ATP + 1-(5-Phospho-D-ribosyl)-5-amino-4-imidazolecarboxylate + L-Aspartate <=> ADP + Orthophosphate + 1-(5'-Phosphoribosyl)-5-amino-4-(N-succinocarboxamide)-imidazole (R04591, EC 6.3.2.6). Catalysed by phosphoribosylaminoimidazole-succinocarboxamide synthase: FRD01_03320.
(9) 1-(5'-Phosphoribosyl)-5-amino-4-(N-succinocarboxamide)-imidazole <=> 1-(5'-Phosphoribosyl)-5-amino-4-imidazolecarboxamide. 1-(5'-Phosphoribosyl)-5-amino-4-(N-succinocarboxamide)-imidazole <=> Fumarate + 1-(5'-Phosphoribosyl)-5-amino-4-imidazolecarboxamide (R04559, EC 4.3.2.2). Catalysed by adenylosuccinate lyase: FRD01_03325.
(10) 1-(5'-Phosphoribosyl)-5-amino-4-imidazolecarboxamide => 1-(5'-Phosphoribosyl)-5-formamido-4-imidazolecarboxamide. 10-Formyltetrahydrofolate + 1-(5'-Phosphoribosyl)-5-amino-4-imidazolecarboxamide <=> Tetrahydrofolate + 1-(5'-Phosphoribosyl)-5-formamido-4-imidazolecarboxamide (R04560, EC 2.1.2.3). Catalysed by phosphoribosylaminoimidazolecarboxamide formyltransferase / IMP cyclohydrolase: purH (FRD01_07260).
(11) 1-(5'-Phosphoribosyl)-5-formamido-4-imidazolecarboxamide <=> IMP. IMP + H2O <=> 1-(5'-Phosphoribosyl)-5-formamido-4-imidazolecarboxamide (R01127, EC 3.5.4.10). Catalysed by phosphoribosylaminoimidazolecarboxamide formyltransferase / IMP cyclohydrolase: purH.

[Adenine ribonucleotide degradation, AMP => Urate (module M00958, complete in this genome)]
(1) AMP => IMP. Reaction R00181. No gene is listed for this step.
(2) IMP => Inosine. IMP + H2O <=> Inosine + Orthophosphate (R01126, EC 3.1.3.5). Catalysed by 5'-nucleotidase: FRD01_20005; 5'/3'-nucleotidase: surE (FRD01_00235).
(3) From the substrate of step 1: AMP => Adenosine. AMP + H2O <=> Adenosine + Orthophosphate (R00183, EC 3.1.3.5). Catalysed by 5'-nucleotidase: FRD01_20005; 5'/3'-nucleotidase: surE.
(4) Adenosine => Inosine. Adenosine + H2O <=> Inosine + Ammonia (R01560, EC 3.5.4.4). Catalysed by adenosine deaminase: add (FRD01_11725).
(5) Inosine <=> Hypoxanthine. Inosine + Orthophosphate <=> Hypoxanthine + alpha-D-Ribose 1-phosphate (R01863, EC 2.4.2.1). Catalysed by purine-nucleoside phosphorylase: FRD01_18405.
(6) Hypoxanthine => Xanthine. Hypoxanthine + NAD+ + H2O <=> Xanthine + NADH + H+ (R01768, EC 1.17.1.4). Catalysed by xanthine dehydrogenase small subunit: FRD01_00495; xanthine dehydrogenase large subunit: FRD01_00500.
(7) Xanthine => Urate. Xanthine + NAD+ + H2O <=> Urate + NADH + H+ (R02103, EC 1.17.1.4). Catalysed by xanthine dehydrogenase small subunit: FRD01_00495; xanthine dehydrogenase large subunit: FRD01_00500.

[Guanine ribonucleotide biosynthesis, IMP => GDP,GTP (module M00050, complete in this genome)]
(1) IMP => Xanthosine 5'-phosphate. IMP + NAD+ + H2O <=> Xanthosine 5'-phosphate + NADH + H+ (R01130, EC 1.1.1.205). Catalysed by IMP dehydrogenase: guaB (FRD01_02005).
(2) Xanthosine 5'-phosphate => GMP. ATP + Xanthosine 5'-phosphate + Ammonia <=> AMP + Diphosphate + GMP (R01230, EC 6.3.5.2). Catalysed by GMP synthase (glutamine-hydrolysing): guaA (FRD01_02010). Alternatively: ATP + Xanthosine 5'-phosphate + L-Glutamine + H2O <=> AMP + Diphosphate + GMP + L-Glutamate (R01231, EC 6.3.5.2). Catalysed by GMP synthase (glutamine-hydrolysing): guaA.
(3) GMP <=> GDP. ATP + GMP <=> ADP + GDP (R00332, EC 2.7.4.8). Catalysed by guanylate kinase: FRD01_00280.
(4) GDP <=> GTP. ATP + GDP <=> ADP + GTP (R00330, EC 2.7.4.6). Catalysed by nucleoside-diphosphate kinase: FRD01_01630.

[Adenine ribonucleotide biosynthesis, IMP => ADP,ATP (module M00049, complete in this genome)]
(1) IMP => N6-(1,2-Dicarboxyethyl)-AMP. GTP + IMP + L-Aspartate <=> GDP + Orthophosphate + N6-(1,2-Dicarboxyethyl)-AMP (R01135, EC 6.3.4.4). Catalysed by adenylosuccinate synthase: FRD01_02100.
(2) N6-(1,2-Dicarboxyethyl)-AMP => AMP. N6-(1,2-Dicarboxyethyl)-AMP <=> Fumarate + AMP (R01083, EC 4.3.2.2). Catalysed by adenylosuccinate lyase: FRD01_03325.
(3) AMP <=> ADP. ATP + AMP <=> 2 ADP (R00127, EC 2.7.4.3). Catalysed by adenylate kinase: FRD01_04625.
(4) ADP <=> ATP. ATP + NDP <=> ADP + Nucleoside triphosphate (R00331, EC 2.7.4.6). Catalysed by nucleoside-diphosphate kinase: FRD01_01630.

[Purine degradation, xanthine => urea (module M00546, partly present)]
(1) Xanthine => Urate. Reaction R02103 (FRD01_00495, FRD01_00500), as in step 7 of module M00958.
(2) Urate => 5-Hydroxyisourate. Reaction R02106 or R09514. No gene is listed for this step.
(3) 5-Hydroxyisourate => 5-Hydroxy-2-oxo-4-ureido-2,5-dihydro-1H-imidazole-5-carboxylate. 5-Hydroxyisourate + H2O <=> 5-Hydroxy-2-oxo-4-ureido-2,5-dihydro-1H-imidazole-5-carboxylate (R06601, EC 3.5.2.17). Catalysed by 5-hydroxyisourate hydrolase: uraH (FRD01_23060).
(4) 5-Hydroxy-2-oxo-4-ureido-2,5-dihydro-1H-imidazole-5-carboxylate => (S)-Allantoin. 5-Hydroxy-2-oxo-4-ureido-2,5-dihydro-1H-imidazole-5-carboxylate <=> (S)-Allantoin + CO2 (R06604, EC 4.1.1.97). Catalysed by 2-oxo-4-hydroxy-4-carboxy-5-ureidoimidazoline decarboxylase: uraD (FRD01_23065).
(5) (S)-Allantoin <=> Allantoate. (S)-Allantoin + H2O <=> Allantoate (R02425, EC 3.5.2.5). Catalysed by allantoinase: allB (FRD01_23075).
(6) Allantoate <=> Urea. Allantoate + H2O <=> (S)-Ureidoglycolate + Urea (R02422, EC 3.5.3.4). Catalysed by allantoicase: alc (FRD01_23070).

[Deoxyribonucleotide biosynthesis, ADP/GDP/CDP/UDP => dATP/dGTP/dCTP/dUTP (module M00053, partly present)]
(1) ADP => dADP. dADP + Thioredoxin disulfide + H2O <=> Thioredoxin + ADP (R02017, EC 1.17.4.1). Catalysed by ribonucleoside-diphosphate reductase alpha chain: FRD01_08545.
(2) dADP <=> dATP. ATP + dADP <=> ADP + dATP (R01137, EC 2.7.4.6). Catalysed by nucleoside-diphosphate kinase: FRD01_01630.
(3) New starting compound: GDP => dGDP. dGDP + Thioredoxin disulfide + H2O <=> GDP + Thioredoxin (R02019, EC 1.17.4.1). Catalysed by ribonucleoside-diphosphate reductase alpha chain: FRD01_08545.
(4) dGDP <=> dGTP. ATP + dGDP <=> ADP + dGTP (R01857, EC 2.7.4.6). Catalysed by nucleoside-diphosphate kinase: FRD01_01630.
(5) New starting compound: CDP => dCDP. dCDP + Thioredoxin disulfide + H2O <=> Thioredoxin + CDP (R02024, EC 1.17.4.1). Catalysed by ribonucleoside-diphosphate reductase alpha chain: FRD01_08545.
(6) dCDP => dCTP. ATP + dCDP <=> ADP + dCTP (R02326, EC 2.7.4.6). Catalysed by nucleoside-diphosphate kinase: FRD01_01630.
(7) New starting compound: UDP => dUDP. dUDP + Thioredoxin disulfide + H2O <=> Thioredoxin + UDP (R02018, EC 1.17.4.1). Catalysed by ribonucleoside-diphosphate reductase alpha chain: FRD01_08545.
(8) dUDP => dUTP. ATP + dUDP <=> ADP + dUTP (R02331, EC 2.7.4.6). Catalysed by nucleoside-diphosphate kinase: FRD01_01630.

[Guanine ribonucleotide degradation, GMP => Urate (module M00959, partly present)]
(1) GMP => Guanosine. GMP + H2O <=> Guanosine + Orthophosphate (R01227, EC 3.1.3.5). Catalysed by 5'-nucleotidase: FRD01_20005; 5'/3'-nucleotidase: surE.
(2) Guanosine <=> Guanine. Guanosine + Orthophosphate <=> Guanine + alpha-D-Ribose 1-phosphate (R02147, EC 2.4.2.1). Catalysed by purine-nucleoside phosphorylase: FRD01_18405.
(3) Guanine => Xanthine. Reaction R01676. No gene is listed for this step.
(4) Xanthine => Urate. Reaction R02103 (FRD01_00495, FRD01_00500), as in step 7 of module M00958.

[Further reactions]
* D-Ribose 5-phosphate => 5-Phospho-alpha-D-ribose 1-diphosphate. ATP + D-Ribose 5-phosphate <=> AMP + 5-Phospho-alpha-D-ribose 1-diphosphate (R01049, EC 2.7.6.1). Catalysed by ribose-phosphate pyrophosphokinase: FRD01_00420, FRD01_07090.
* 1-(5'-Phosphoribosyl)-5-amino-4-imidazolecarboxamide <=> 5-Amino-4-imidazolecarboxyamide. 1-(5'-Phosphoribosyl)-5-amino-4-imidazolecarboxamide + Diphosphate <=> 5-Amino-4-imidazolecarboxyamide + 5-Phospho-alpha-D-ribose 1-diphosphate (R04378, EC 2.4.2.7). Catalysed by adenine phosphoribosyltransferase: FRD01_00230.
* Hypoxanthine => IMP. IMP + Diphosphate <=> Hypoxanthine + 5-Phospho-alpha-D-ribose 1-diphosphate (R01132, EC 2.4.2.8). Catalysed by hypoxanthine phosphoribosyltransferase: hpt (FRD01_01725).
* Adenine <=> Deoxyadenosine. Deoxyadenosine + Orthophosphate <=> Adenine + 2-Deoxy-D-ribose 1-phosphate (R02557, EC 2.4.2.1). Catalysed by purine-nucleoside phosphorylase: FRD01_18405.
* Deoxyadenosine => dAMP. ATP + Deoxyadenosine <=> ADP + dAMP (R02089, EC 2.7.1.76). Catalysed by deoxyadenosine/deoxycytidine kinase: FRD01_02415.
* dAMP <=> dADP. ATP + dAMP <=> ADP + dADP (R01547, EC 2.7.4.3). Catalysed by adenylate kinase: FRD01_04625.
* dAMP <=> Deoxyadenosine. dAMP + H2O <=> Deoxyadenosine + Orthophosphate (R02088, EC 3.1.3.5). Catalysed by 5'-nucleotidase: FRD01_20005; 5'/3'-nucleotidase: surE.
* Deoxyadenosine => Deoxyinosine. Deoxyadenosine + H2O <=> Deoxyinosine + Ammonia (R02556, EC 3.5.4.4). Catalysed by adenosine deaminase: add.
* Deoxyinosine <=> Hypoxanthine. Deoxyinosine + Orthophosphate <=> Hypoxanthine + 2-Deoxy-D-ribose 1-phosphate (R02748, EC 2.4.2.1). Catalysed by purine-nucleoside phosphorylase: FRD01_18405.
* AMP <=> Adenine. AMP + Diphosphate <=> Adenine + 5-Phospho-alpha-D-ribose 1-diphosphate (R00190, EC 2.4.2.7). Catalysed by adenine phosphoribosyltransferase: FRD01_00230.
* Adenosine <=> Adenine. Adenosine + Orthophosphate <=> Adenine + alpha-D-Ribose 1-phosphate (R01561, EC 2.4.2.1). Catalysed by purine-nucleoside phosphorylase: FRD01_18405.
* Xanthine => Xanthosine 5'-phosphate. Xanthosine 5'-phosphate + Diphosphate <=> Xanthine + 5-Phospho-alpha-D-ribose 1-diphosphate (R02142, EC 2.4.2.8). Catalysed by hypoxanthine phosphoribosyltransferase: hpt.
* Xanthosine 5'-phosphate => Xanthosine. Xanthosine 5'-phosphate + H2O <=> Xanthosine + Orthophosphate (R02719, EC 3.1.3.5). Catalysed by 5'-nucleotidase: FRD01_20005; 5'/3'-nucleotidase: surE.
* Xanthosine <=> Xanthine. Xanthosine + Orthophosphate <=> Xanthine + alpha-D-Ribose 1-phosphate (R02297, EC 2.4.2.1). Catalysed by purine-nucleoside phosphorylase: FRD01_18405.
* P1,P4-Bis(5'-adenosyl)tetraphosphate => ADP. P1,P4-Bis(5'-adenosyl)tetraphosphate + H2O <=> 2 ADP (R00125, EC 3.6.1.41). Catalysed by bis(5'-nucleosyl)-tetraphosphatase (symmetrical): FRD01_17555.
* ATP => 3',5'-Cyclic AMP. ATP <=> 3',5'-Cyclic AMP + Diphosphate (R00089, EC 4.6.1.1). Catalysed by adenylate cyclase: FRD01_06135.
* GMP => IMP. IMP + Ammonia + NADP+ <=> GMP + NADPH + H+ (R01134, EC 1.7.1.7). Catalysed by GMP reductase: FRD01_05215.
* Guanine => GMP. GMP + Diphosphate <=> Guanine + 5-Phospho-alpha-D-ribose 1-diphosphate (R01229, EC 2.4.2.8). Catalysed by hypoxanthine phosphoribosyltransferase: hpt.
* dGTP => dGMP. dGTP + H2O <=> dGMP + Diphosphate (R01855, EC 3.6.1.-). Catalysed by XTP/dITP diphosphohydrolase: FRD01_16155.
* dGMP <=> Deoxyguanosine. dGMP + H2O <=> Deoxyguanosine + Orthophosphate (R01968, EC 3.1.3.5). Catalysed by 5'-nucleotidase: FRD01_20005; 5'/3'-nucleotidase: surE.
* dGMP <=> dGDP. ATP + dGMP <=> ADP + dGDP (R02090, EC 2.7.4.8). Catalysed by guanylate kinase: FRD01_00280.
* N6-Succino-2-amino-2'-deoxyadenylate => dZMP. N6-Succino-2-amino-2'-deoxyadenylate <=> dZMP + Fumarate (R12851, EC 4.3.2.2). Catalysed by adenylosuccinate lyase: FRD01_03325.
* dZMP => dZDP. dZMP + ATP <=> dZDP + ADP (R12852, EC 2.7.4.8). Catalysed by guanylate kinase: FRD01_00280.
* dZDP => dZTP. dZDP + ATP <=> dZTP + ADP (R12853, EC 2.7.4.6). Catalysed by nucleoside-diphosphate kinase: FRD01_01630.
* Deoxyguanosine <=> Guanine. Deoxyguanosine + Orthophosphate <=> Guanine + 2-Deoxy-D-ribose 1-phosphate (R01969, EC 2.4.2.1). Catalysed by purine-nucleoside phosphorylase: FRD01_18405.
* GTP => Guanosine 3'-diphosphate 5'-triphosphate. ATP + GTP <=> AMP + Guanosine 3'-diphosphate 5'-triphosphate (R00429, EC 2.7.6.5). Catalysed by GTP diphosphokinase / guanosine-3',5'-bis(diphosphate) 3'-diphosphatase: FRD01_00285.
* Guanosine 3'-diphosphate 5'-triphosphate <=> Guanosine 3',5'-bis(diphosphate). Guanosine 3'-diphosphate 5'-triphosphate + H2O <=> Guanosine 3',5'-bis(diphosphate) + Orthophosphate (R03409, EC 3.6.1.11, 3.6.1.40). Catalysed by exopolyphosphatase / guanosine-5'-triphosphate,3'-diphosphate pyrophosphatase: FRD01_14135.
* Guanosine 3',5'-bis(diphosphate) <=> GDP. Guanosine 3',5'-bis(diphosphate) + H2O <=> GDP + Diphosphate (R00336, EC 3.1.7.2). Catalysed by GTP diphosphokinase / guanosine-3',5'-bis(diphosphate) 3'-diphosphatase: FRD01_00285.
* GTP => 3',5'-Cyclic GMP. GTP <=> 3',5'-Cyclic GMP + Diphosphate (R00434, EC 4.6.1.1). Catalysed by adenylate cyclase: FRD01_06135.
* IDP <=> ITP. ATP + IDP <=> ADP + ITP (R00722, EC 2.7.4.6). Catalysed by nucleoside-diphosphate kinase: FRD01_01630.
* ITP => IMP. ITP + H2O <=> IMP + Diphosphate (R00720, EC 3.6.1.66). Catalysed by XTP/dITP diphosphohydrolase: FRD01_16155.
* alpha-D-Ribose 1-phosphate <=> D-Ribose 5-phosphate (R01057, EC 5.4.2.2). Catalysed by phosphomannomutase / phosphoglucomutase: FRD01_09965.
* XTP => Xanthosine 5'-phosphate. XTP + H2O <=> Xanthosine 5'-phosphate + Diphosphate (R02720, EC 3.6.1.66). Catalysed by XTP/dITP diphosphohydrolase: FRD01_16155.
* dIDP <=> dITP. ATP + dIDP <=> ADP + dITP (R03530, EC 2.7.4.6). Catalysed by nucleoside-diphosphate kinase: FRD01_01630.
* dITP => 2'-Deoxyinosine 5'-phosphate. dITP + H2O <=> 2'-Deoxyinosine 5'-phosphate + Diphosphate (R03531, EC 3.6.1.66). Catalysed by XTP/dITP diphosphohydrolase: FRD01_16155.
* 3'-AMP => Adenosine. 3'-AMP + H2O <=> Adenosine + Orthophosphate (R01562, EC 3.1.3.6). Catalysed by 5'/3'-nucleotidase: surE.
* Guanosine 3'-phosphate => Guanosine. Guanosine 3'-phosphate + H2O <=> Guanosine + Orthophosphate (R02148, EC 3.1.3.6). Catalysed by 5'/3'-nucleotidase: surE.
* Sulfate => Adenylyl sulfate. ATP + Sulfate <=> Diphosphate + Adenylyl sulfate (R00529, EC 2.7.7.4). Catalysed by sulfate adenylyltransferase subunit 2: cysD (FRD01_08740).
* Adenylyl sulfate => 3'-Phosphoadenylyl sulfate. ATP + Adenylyl sulfate <=> ADP + 3'-Phosphoadenylyl sulfate (R00509, EC 2.7.1.25). Catalysed by adenylylsulfate kinase: cysC (FRD01_10830).

[Modules complete in this genome]
* De novo purine biosynthesis, PRPP + glutamine => IMP (M00048)
* Adenine ribonucleotide biosynthesis, IMP => ADP,ATP (M00049)
* Guanine ribonucleotide biosynthesis, IMP => GDP,GTP (M00050)
* PRPP biosynthesis, ribose-5P => PRPP (M00005)
* Adenine ribonucleotide degradation, AMP => Urate (M00958)
